GPR84: predicted functional interactions
Reactome functional interaction network. Organism: Homo sapiens.

- GPR84 has a predicted functional interaction (classifier score) with C3AR1 (0.90), CD53 (0.89), FCER1G (0.89), LPAR5 (0.92), SUCNR1 (0.91).